CDP-diacylglycerol biosynthesis in Bacillus manliponensis

Class: Phospholipid metabolism. Proteins placed by automatic annotation (unreviewed entries).

Sub-pathway: CDP-diacylglycerol from sn-glycerol 3-phosphate
Step 3 of 3: phosphatidate cytidylyltransferase (EC 2.7.7.41). Genes: BAMA_08465 (A0A073K2Y6)
  a 1,2-diacyl-sn-glycero-3-phosphate + CTP + H(+) = a CDP-1,2-diacyl-sn-glycerol + diphosphate [RHEA:16229]
